Fructose and mannose metabolism - Agromyces marinus
KEGG pathway amau00051
Organism: Agromyces marinus (Prokaryotes > Bacteria > Actinomycetota > Agromyces)
The steps and any description are KEGG's general ones. This genome's genes are matched to them by orthology.
Class: Metabolism > Carbohydrate metabolism

## GDP-Man biosynthesis, Fru-6P => GDP-Man (module M01000, complete in this genome)
Step 1: D-Fructose 6-phosphate <=> D-Mannose 6-phosphate. D-Mannose 6-phosphate <=> D-Fructose 6-phosphate (R00772, EC 5.3.1.8). Catalysed by mannose-6-phosphate isomerase: DSM26151_21400, manA (DSM26151_09240).
Step 2: D-Mannose 6-phosphate <=> D-Mannose 1-phosphate (R01818, EC 5.4.2.8). Catalysed by phosphomannomutase: algC (DSM26151_09350).
Step 3: D-Mannose 1-phosphate => GDP-mannose. GTP + D-Mannose 1-phosphate <=> Diphosphate + GDP-mannose (R00885, EC 2.7.7.13). Catalysed by mannose-1-phosphate guanylyltransferase: algA (DSM26151_08590).

## Further reactions
- D-Fructose 6-phosphate => D-Fructose 1,6-bisphosphate. ATP + D-Fructose 6-phosphate <=> ADP + D-Fructose 1,6-bisphosphate (R00756, EC 2.7.1.11). Catalysed by ATP-dependent phosphofructokinase / diphosphate-dependent phosphofructokinase: pfp (DSM26151_11020).
- D-Fructose 1,6-bisphosphate => D-Fructose 6-phosphate. D-Fructose 1,6-bisphosphate + H2O <=> D-Fructose 6-phosphate + Orthophosphate (R00762, EC 3.1.3.11). Catalysed by fructose-1,6-bisphosphatase II: glpX (DSM26151_20190).
- D-Fructose 6-phosphate <=> D-Fructose 1,6-bisphosphate. Diphosphate + D-Fructose 6-phosphate <=> Orthophosphate + D-Fructose 1,6-bisphosphate (R00764, EC 2.7.1.90). Catalysed by ATP-dependent phosphofructokinase / diphosphate-dependent phosphofructokinase: pfp.
- D-Fructose 1,6-bisphosphate <=> D-Glyceraldehyde 3-phosphate. D-Fructose 1,6-bisphosphate <=> Glycerone phosphate + D-Glyceraldehyde 3-phosphate (R01068, EC 4.1.2.13). Catalysed by fructose-bisphosphate aldolase, class II: kbaY_1 (DSM26151_00880), kbaY_2 (DSM26151_02750), fba (DSM26151_20200).
- D-Glyceraldehyde 3-phosphate <=> Glycerone phosphate (R01015, EC 5.3.1.1). Catalysed by triosephosphate isomerase (TIM): lerI (DSM26151_02410), tpiA (DSM26151_15830).
- D-Fructose 1-phosphate <=> Glycerone phosphate + D-Glyceraldehyde (R02568, EC 4.1.2.13). Catalysed by fructose-bisphosphate aldolase, class II: kbaY_1, kbaY_2, fba.
- L-Rhamnose <=> L-Rhamnulose (R02437, EC 5.3.1.14). Catalysed by L-rhamnose isomerase / sugar isomerase: xylA_1 (DSM26151_02320).
- L-Rhamnulose => L-Rhamnulose 1-phosphate. ATP + L-Rhamnulose <=> ADP + L-Rhamnulose 1-phosphate (R03014, EC 2.7.1.5). Catalysed by rhamnulokinase: rhaB (DSM26151_02300).
- alpha-D-Glucose <=> D-Fructose (R00878, EC 5.3.1.5). Catalysed by xylose isomerase: xylA_2 (DSM26151_07210).
- D-Allose 6-phosphate <=> D-Allulose 6-phosphate (R09030, EC 5.3.1.6). Catalysed by ribose 5-phosphate isomerase B: derI1 (DSM26151_02400), rpiB (DSM26151_16980).
- L-Fucose => L-Fucono-1,5-lactone. L-Fucose + NAD+ <=> L-Fucono-1,5-lactone + NADH + H+ (R08926, EC 1.1.1.122). Catalysed by D-threo-aldose 1-dehydrogenase: fdh (DSM26151_06090).
- L-Fucono-1,5-lactone => L-Fuconate. L-Fucono-1,5-lactone + H2O <=> L-Fuconate (R10689, EC 3.1.1.120). Catalysed by L-fucono-1,5-lactonase: DSM26151_06110.
- L-Fuconate => 2-Dehydro-3-deoxy-L-fuconate. L-Fuconate <=> 2-Dehydro-3-deoxy-L-fuconate + H2O (R03688, EC 4.2.1.68). Catalysed by L-fuconate dehydratase: DSM26151_03710.

## Compounds on the reference map, across all species
D-Fructose 6-phosphate; D-Fructose; GDP-mannose; Glycerone phosphate; D-Glyceraldehyde 3-phosphate; D-Mannose; (S)-Lactate; L-Sorbose; alpha-D-Glucose; D-Mannose 6-phosphate; GDP-L-fucose; D-Fructose 1,6-bisphosphate; Mannitol; (S)-Lactaldehyde; Mannan; L-Rhamnose; D-Glyceraldehyde; D-Mannose 1-phosphate; D-Mannitol 1-phosphate; beta-D-Fructose 2,6-bisphosphate; D-Sorbitol; L-Rhamnulose; GDP-D-mannuronate; L-Fucose; D-Fructose 1-phosphate; Sorbitol 6-phosphate; L-Fuculose 1-phosphate; L-Rhamnulose 1-phosphate; GDP-4-dehydro-6-deoxy-D-mannose; Fructan; D-Allose; L-Fuconate; L-Fuculose; (Alginate)n; L-Rhamnonate; L-Rhamnofuranose; 1,4-beta-D-Mannan; Sorbose 1-phosphate; D-Allose 6-phosphate; GDP-6-deoxy-D-talose; L-Fucose 1-phosphate; L-Rhamnono-1,4-lactone; GDP-6-deoxy-D-mannose; beta-D-Fructose 2-phosphate; 2-Dehydro-3-deoxy-L-fuconate; 2-Dehydro-3-deoxy-L-rhamnonate; (beta-D-Mannuronate)n; Oligouronide with 4-deoxy-alpha-L-erythro-hex-4-enopyranuronosyl group; ADP-mannose; 2-(alpha-D-Mannosyl)-3-phosphoglycerate; 2-O-(alpha-D-Mannosyl)-D-glycerate; L-Fucono-1,5-lactone; D-Allulose 6-phosphate; 2,4-Diketo-3-deoxy-L-fuconate; beta-L-Fucopyranose

## Modules complete in this genome
- GDP-Man biosynthesis, Fru-6P => GDP-Man (M01000)

## Related pathways
- Glycolysis / Gluconeogenesis; Galactose metabolism; Ascorbate and aldarate metabolism; Amino sugar and nucleotide sugar metabolism; Pyruvate metabolism
